Carbohydrate-active enzymes of one genome, by CAZy family (locus or protein name [GenBank protein]).
Glycoside Hydrolases (GH) in 44 proteins; GlycosylTransferases (GT) in 39 proteins; Polysaccharide Lyases (PL) in 13 proteins; Carbohydrate Esterases (CE) in 8 proteins; Carbohydrate-Binding Modules (CBM) in 14 proteins

GH1
  ACRRS1_16765 [XUY77926.1]
  ACRRS1_09275 [XUY80796.1]
GH3
  ACRRS1_00940 [XUY79219.1]
  ACRRS1_17830 [XUY78129.1]
  ACRRS1_20520 (NagZ) [XUY78625.1]
  ACRRS1_17820 [XUY78127.1]
GH4
  ACRRS1_19560 [XUY78448.1]
  ACRRS1_19885 [XUY78509.1]
GH9
  ACRRS1_09225 [XUY80786.1]
GH13
  ACRRS1_07165 [XUY80389.1]
  ACRRS1_06215 [XUY80211.1]
  ACRRS1_21755 [XUY78865.1]
  ACRRS1_19245 (GlgB) [XUY78391.1]
  ACRRS1_10075 [XUY80949.1]
  ACRRS1_09030 [XUY80747.1]
  ACRRS1_19105 (MalZ) [XUY78364.1]
  ACRRS1_19240 (GlgX) [XUY78390.1]
  ACRRS1_20155 [XUY78559.1]
  ACRRS1_15990 [XUY77775.1]
  ACRRS1_06205 [XUY80209.1]
  ACRRS1_07440 (GlgX) [XUY80442.1]
GH13+CBM26+CBM26
  ACRRS1_09035 [XUY80748.1]
GH14+GH14
  ACRRS1_01840 [XUY79396.1]
GH23
  ACRRS1_19060 [XUY78356.1]
  ACRRS1_13850 (MltF) [XUY77388.1]
  ACRRS1_15715 [XUY77720.1]
GH23+CBM50+CBM50+CBM50
  ACRRS1_13880 [XUY77394.1]
GH28
  ACRRS1_20085 [XUY78546.1]
GH32
  ACRRS1_08905 [XUY80722.1]
  ACRRS1_17630 [XUY78089.1]
GH42
  ACRRS1_13220 [XUY77269.1]
GH43
  ACRRS1_18740 [XUY78303.1]
GH53
  ACRRS1_05470 [XUY80072.1]
  ACRRS1_13215 [XUY77268.1]
GH73
  ACRRS1_21065 (FlgJ) [XUY78729.1]
GH77
  ACRRS1_19250 (MalQ) [XUY78392.1]
GH94
  ACRRS1_09250 [XUY80791.1]
GH103
  ACRRS1_22115 (MltB) [XUY78923.1]
  ACRRS1_17295 [XUY78030.1]
GH116
  ACRRS1_09245 [XUY80790.1]
GH119+CBM25
  ACRRS1_02615 [XUY79540.1]
GHnc
  ACRRS1_15640 [XUY81300.1]
  ACRRS1_18650 [XUY78287.1]
GT1
  ACRRS1_11075 [XUY81132.1]
GT2
  ACRRS1_08120 [XUY80571.1]
  ACRRS1_04085 [XUY79817.1]
  ACRRS1_16300 [XUY77833.1]
  ACRRS1_05850 (ArnC) [XUY80144.1]
  ACRRS1_16630 [XUY77899.1]
  ACRRS1_21215 [XUY78758.1]
  ACRRS1_04195 [XUY79839.1]
  ACRRS1_16615 [XUY77896.1]
  ACRRS1_08045 [XUY80557.1]
  ACRRS1_16625 [XUY77898.1]
  ACRRS1_04190 [XUY79838.1]
  ACRRS1_08115 [XUY80570.1]
GT4
  ACRRS1_04065 [XUY79813.1]
  ACRRS1_09480 (fragment) [XUY80837.1]
  ACRRS1_04095 [XUY79819.1]
  ACRRS1_21230 [XUY78761.1]
  ACRRS1_16295 [XUY77832.1]
  ACRRS1_04100 [XUY79820.1]
  ACRRS1_16395 [XUY77852.1]
GT5
  ACRRS1_01480 (GlgA) [XUY79326.1]
GT9
  ACRRS1_08065 [XUY80561.1]
  ACRRS1_08070 (WaaF) [XUY80562.1]
  ACRRS1_08035 [XUY80555.1]
  ACRRS1_08050 [XUY80558.1]
GT19
  ACRRS1_00025 (LpxB) [XUY79043.1]
GT28
  ACRRS1_11460 (MurG) [XUY81205.1]
GT30
  ACRRS1_08060 (WaaA) [XUY80560.1]
GT35
  ACRRS1_19025 [XUY78349.1]
GT51
  ACRRS1_03855 (MrcB) [XUY79773.1]
  ACRRS1_04705 [XUY79930.1]
  ACRRS1_01545 (MtgA) [XUY79339.1]
GT81
  ACRRS1_21750 [XUY78864.1]
GT83
  ACRRS1_05865 (ArnT) [XUY80147.1]
GT119
  ACRRS1_11455 (FtsW) [XUY81204.1]
  ACRRS1_22110 (RodA) [XUY78922.1]
GTnc
  ACRRS1_21005 (PseG) [XUY78717.1]
  ACRRS1_21250 [XUY78765.1]
  ACRRS1_16645 [XUY77902.1]
PL1
  ACRRS1_11865 [XUY77011.1]
  ACRRS1_21785 [XUY78871.1]
  ACRRS1_12200 [XUY77076.1]
  ACRRS1_21790 [XUY78872.1]
PL1+CBM13
  ACRRS1_02695 [XUY79555.1]
PL2
  ACRRS1_04140 [XUY79828.1]
  ACRRS1_22145 [XUY78929.1]
PL7
  ACRRS1_00920 [XUY79215.1]
PL9
  ACRRS1_04170 [XUY79834.1]
  ACRRS1_01935 [XUY79415.1]
PL10
  ACRRS1_14470 (PelA) [XUY77495.1]
PL22
  ACRRS1_04310 [XUY79861.1]
CE4
  ACRRS1_12815 (PuuE) [XUY77192.1]
CE8
  ACRRS1_04180 [XUY79836.1]
  ACRRS1_19265 [XUY78395.1]
CE8+CE12
  ACRRS1_02170 [XUY79459.1]
CE9
  ACRRS1_17365 (NagA) [XUY78044.1]
CE11
  ACRRS1_11490 (LpxC) [XUY81211.1]
CE12
  ACRRS1_15620 [XUY77702.1]
CBM13+PL9
  ACRRS1_16465 [XUY77866.1]
CBM32
  ACRRS1_22155 [XUY78931.1]
  ACRRS1_22150 [XUY78930.1]
CBM41
  ACRRS1_01525 [XUY79335.1]
CBM41+CBM48+GH13
  ACRRS1_13740 (PulA) [XUY77369.1]
CBM50
  ACRRS1_15520 [XUY77690.1]
  ACRRS1_01585 [XUY79346.1]
  ACRRS1_10880 [XUY81097.1]
  ACRRS1_05965 [XUY80167.1]

The entry described above is Agarivorans sp. Z349TD_8.